MapMan bin: Multi-process regulation > G-protein-dependent signalling > heterotrimeric G-protein complex > component beta
Species: Setaria viridis
Database: MapMan bin assignment (PLAZA 5.0)
Identifier: 27.9.2.3
Parent bin: Multi-process regulation > G-protein-dependent signalling > heterotrimeric G-protein complex

Genes assigned to this bin (1):
- LOC117838913 (guanine nucleotide-binding protein subunit beta)
